Organism: Drosophila pseudoobscura pseudoobscura. Proteins placed by automatic annotation (unreviewed entries).

Sub-pathway: AMP from adenine
Step 1 of 1: adenine phosphoribosyltransferase (EC 2.4.2.7). Genes: Aprt (A0A6I8W4M5)
  AMP + diphosphate = 5-phospho-alpha-D-ribose 1-diphosphate + adenine [RHEA:16609]

Sub-pathway: AMP from adenosine
Step 1 of 1: adenosine kinase (EC 2.7.1.20). Genes: Adk1 (A0A6I8URC7), Adk3 (A0A6I8UT26), Adk2 (A0A6I8V0N5)
  adenosine + ATP = AMP + ADP + H(+) [RHEA:20824]

Pathway: AMP biosynthesis via salvage pathway (purine metabolism) in Drosophila pseudoobscura pseudoobscura.
